Organism: Encephalitozoon romaleae SJ-2008. Proteins placed by automatic annotation (unreviewed entries).

Other members. Genes: EROM_091260 (I7ATG7)

Pathway: protein neddylation (protein modification) in Encephalitozoon romaleae SJ-2008.
